Organism: Candidatus Kinetoplastidibacterium kentomonadis. Proteins placed by automatic annotation (unreviewed entries).

Member: ribonucleoside-diphosphate reductase (EC 1.17.4.1). Genes: nrdB (CKSOR_00595, A0A3S7JAJ0), nrdA (CKSOR_00594, A0A3S7JAK0)
  a 2'-deoxyribonucleoside 5'-diphosphate + [thioredoxin]-disulfide + H2O = a ribonucleoside 5'-diphosphate + [thioredoxin]-dithiol [RHEA:23252]

Pathway: DNA replication (genetic information processing) in Candidatus Kinetoplastidibacterium kentomonadis.
